Pathway: Fructose and mannose metabolism - Rickettsia africae
KEGG pathway raf00051
Organism: Rickettsia africae (Prokaryotes > Bacteria > Alphaproteobacteria > Rickettsia)
Derived from the reference map by orthology, which does not show that the pathway is active here.
Class: Metabolism > Carbohydrate metabolism

Reactions:
- D-Mannose 6-phosphate <=> D-Mannose 1-phosphate (R01818, EC 5.4.2.8). Catalysed by phosphomannomutase: exoC (RAF_ORF0603).
- D-Allose 6-phosphate <=> D-Allulose 6-phosphate (R09030, EC 5.3.1.6). Catalysed by ribose 5-phosphate isomerase B: lacA (RAF_ORF0376).
